Biotin metabolism in Coprobacillus sp 8 2 54BFAA
Subsystem of AGORA2 Coprobacillus sp 8 2 54BFAA, a genome-scale metabolic model of Coprobacillus sp 8 2 54BFAA, version 2.01. It holds 3 reactions and 6 genes.

- Holocarboxylase (biotin covalent bound to Lys residue of apoC) + ATP + Bicarbonate => ADP + Carboxybiotin-carboxyl-carrier protein + H+ + phosphate in the cytosol. biotin-carboxyl-carrier-protein:carbon-dioxide ligase (ADP-forming), encoded by unknown gene and HMPREF0978_RS10710 and (HMPREF0978_RS14030 or HMPREF0978_RS10555) and HMPREF0978_RS10715.
- ATP + CO2 + 7,8-Diaminononanoate => ADP + Dethiobiotin + 3 H+ + phosphate in the cytosol. dethiobiotin synthase (EC 6.3.3.3), encoded by HMPREF0978_RS14045. MetaNetX MNXR1455.
- S-Adenosyl-L-methionine + Dethiobiotin + Sulfur => Biotin + 5-Deoxyadenosine + H+ + L-methionine in the cytosol. Biotin synthase (EC 2.8.1.6), encoded by HMPREF0978_RS14040. MetaNetX MNXR81823.

Genes: HMPREF0978_RS10710, HMPREF0978_RS14030, HMPREF0978_RS10555, HMPREF0978_RS10715, HMPREF0978_RS14040, HMPREF0978_RS14045